IMP biosynthesis via salvage pathway in Ascaris suum

Class: Purine metabolism. Proteins placed by automatic annotation (unreviewed entries).

Sub-pathway: IMP from AMP
Step 1 of 1: AMP deaminase (EC 3.5.4.6). Genes: F1KUW4
  AMP + H2O + H(+) = IMP + NH4(+) [RHEA:14777]

Sub-pathway: IMP from hypoxanthine
Step 1 of 1: hypoxanthine phosphoribosyltransferase (EC 2.4.2.8). Genes: F1LFR9
  IMP + diphosphate = hypoxanthine + 5-phospho-alpha-D-ribose 1-diphosphate [RHEA:17973]
